Glycine biosynthesis in Lapidilactobacillus concavus DSM 17758

Class: Amino-acid biosynthesis. Proteins placed by automatic annotation (unreviewed entries).

Sub-pathway: glycine from L-serine
Step 1 of 1: glycine hydroxymethyltransferase (EC 2.1.2.1). Genes: glyA (FC15_GL000118, A0A0R1W5N7)
  (6R)-5,10-methylene-5,6,7,8-tetrahydrofolate + glycine + H2O = (6S)-5,6,7,8-tetrahydrofolate + L-serine [RHEA:15481]
